Chlorella Ohadii GEM (fayazsoleymani/c_ohadii_GEM): gluconeogenesis III
Organism: Chlorella ohadii
11 reactions and 27 genes.

reaction | equation | compartment | EC | gene rule | PMID
pyruvate carboxylase | ATP + hydrogencarbonate + pyruvate -> ADP + oxaloacetate + H+ + phosphate | mitochondrion | 6.4.1.1 | KAI7839092.1 or KAI7839093.1 | -
malate dehydrogenase;malate dehydrogenase (NAD-linked);malate dehydrogenase (NAD) | oxaloacetate + H+ + NADH -> (S)-malate + NAD+ | mitochondrion | 1.1.1.37 | KAI7836927.1 or KAI7845195.1 or (KAI7836254.1 and KAI7845353.1) | -
phosphoglycerate kinase;3-phosphoglycerate kinase | ATP + 3-phospho-D-glycerate -> 3-phospho-D-glyceroyl phosphate + ADP | chloroplast | 2.7.2.3 | KAI7844575.1 or KAI7841103.1 | -
triosephosphate isomerase;D-glyceraldehyde-3-phosphate aldose-ketose-isomerase;triose phosphate isomerase;triose-phosphate isomerase | D-glyceraldehyde 3-phosphate -> glycerone phosphate | chloroplast | - | KAI7844483.1 or KAI7844482.1 or KAI7837786.1 | -
fructose-1,6-bisphosphate aldolase;D-fructose-1,6-bisphosphate D-glyceraldehyde-3-phosphate-lyase (glycerone-phosphate-forming);fructose bisphosphate aldolase;fructose-bisphosphate aldolase;D-fructose 1,6-bisphosphate aldolase | D-glyceraldehyde 3-phosphate + glycerone phosphate -> beta-D-fructose 1,6-bisphosphate | chloroplast | 4.1.2.13 | KAI7838012.1 or KAI7844816.1 or KAI7840764.1 or KAI7838013.1 or KAI7840511.1 | -
fructose-1,6-bisphosphatase;fructose 1,6-bisphosphatase;fructose-1,6-biphosphate phosphatase | beta-D-fructose 1,6-bisphosphate + H2O -> phosphate + beta-D-fructofuranose 6-phosphate | chloroplast | 3.1.3.11 | KAI7841302.1 or KAI7838948.1 or (KAI7839213.1 and KAI7842573.1) | -
triosephosphate isomerase;D-glyceraldehyde-3-phosphate aldose-ketose-isomerase;triose phosphate isomerase;triose-phosphate isomerase_mitochondrion | D-glyceraldehyde 3-phosphate -> glycerone phosphate | mitochondrion | - | KAI7837786.1 | -
glyceraldehyde-3-phosphate dehydrogenase;NAD-dependent glyceraldehyde-3-phosphate dehydrogenase;glyceraldehyde 3-phosphate dehydrogenase;NAD+-dependent glyceraldehyde-3-phosphate dehydrogenase | 3-phospho-D-glyceroyl phosphate + NADH + H+ -> NAD+ + phosphate + D-glyceraldehyde 3-phosphate | cytoplasm | 1.2.1.12 | KAI7835402.1 or KAI7839438.1 or KAI7837751.1 or KAI7835403.1 | -
triosephosphate isomerase;D-glyceraldehyde-3-phosphate aldose-ketose-isomerase;triose phosphate isomerase;triose-phosphate isomerase_cytoplasm | D-glyceraldehyde 3-phosphate -> glycerone phosphate | cytoplasm | - | KAI7844483.1 or KAI7844482.1 | -
phosphoglycerate enolase;phosphopyruvate hydratase | phosphoenolpyruvate + H2O -> 2-phospho-D-glycerate | cytoplasm | 4.2.1.11 | KAI7836164.1 | -
glucose-6-phosphate isomerase;phosphoglucose isomerase;phosphohexose isomerase;glucose 6-phosphate isomerase;Glucose-6-phosphate isomerase | D-glucopyranose-6-phosphate -> 6-O-phosphonato-beta-D-fructofuranose | cytoplasm | 5.3.1.9 | KAI7835527.1 and KAI7837397.1 | - Closed in the default model.

Genes: KAI7839092.1, KAI7839093.1, KAI7844575.1, KAI7841103.1, KAI7844483.1, KAI7844482.1, KAI7837786.1, KAI7841302.1, KAI7838948.1, KAI7839213.1, KAI7842573.1, KAI7835402.1, KAI7839438.1, KAI7837751.1, KAI7835403.1, KAI7838012.1, KAI7844816.1, KAI7840764.1, KAI7838013.1, KAI7840511.1, KAI7836164.1, KAI7836927.1, KAI7845195.1, KAI7836254.1, KAI7845353.1, KAI7835527.1, KAI7837397.1